MapMan bin: Cell wall organisation > pectin > xylogalacturonan > biosynthesis > xylogalacturonan xylosyltransferase
Species: Beta vulgaris
Database: MapMan bin assignment (PLAZA 5.0)
Identifier: 21.3.4.1.1
Parent bin: Cell wall organisation > pectin > xylogalacturonan > biosynthesis

Genes assigned to this bin (4):
EL10Ac2g04193, EL10Ac7g16749, EL10Ac7g17059, EL10Ac8g18734
